# RNA processing > RNA modification > mRNA methylation > adenosine N6-methylation > adenosine N6-methyltransferase complex > regulatory component VIR

Organism: Chara braunii
Source: MapMan bin assignment (PLAZA 5.0)

Genes assigned to this bin (1):
- CBR_g906

Identifier: 16.5.8.1.1.4
Parent bin: RNA processing > RNA modification > mRNA methylation > adenosine N6-methylation > adenosine N6-methyltransferase complex
